Cofactor and Prosthetic Group Biosynthesis in Janibacter limosus NBRC 16128
Subsystem of EMBL GEMs Janibacter limosus NBRC 16128, a genome-scale metabolic model of Janibacter limosus NBRC 16128. It holds 111 reactions and 93 genes.
The model file names no subsystems; reactions are grouped by the subsystem or pathway that their identifiers have in BiGG, VMH, KEGG or MetaCyc, so a group may be only a fragment of its pathway.

1. 4-amino-4-deoxychorismate synthase, EC 2.6.1.85
   Chorismate + L-Glutamine → 4-amino-4-deoxychorismate + L-Glutamate  (cytosol)
   Genes: WP_068259940.1 and WP_084349517.1

2. 4-aminobenzoate synthase, EC 4.1.3.38
   4-amino-4-deoxychorismate → 4-Aminobenzoate + H+ + Pyruvate  (cytosol)
   Genes: WP_068258535.1

3. 1-deoxy-D-xylulose 5-phosphate synthase, EC 2.2.1.7
   Glyceraldehyde 3-phosphate + H+ + Pyruvate → CO2 + 1-deoxy-D-xylulose 5-phosphate  (cytosol)
   Genes: WP_068264568.1

4. 1-deoxy-D-xylulose reductoisomerase, EC 1.1.1.267
   1-deoxy-D-xylulose 5-phosphate + H+ + NADPH → 2-C-methyl-D-erythritol 4-phosphate + NADP+  (cytosol)
   Genes: WP_068262874.1

5. 2-C-methyl-D-erythritol 4-phosphate cytidylyltransferase, EC 2.7.7.60
   2-C-methyl-D-erythritol 4-phosphate + CTP + H+ → 4-(cytidine 5'-diphospho)-2-C-methyl-D-erythritol + Diphosphate  (cytosol)
   Genes: WP_068261282.1

6. 4-(cytidine 5'-diphospho)-2-C-methyl-D-erythritol kinase, EC 2.7.1.148
   4-(cytidine 5'-diphospho)-2-C-methyl-D-erythritol + ATP → 2-phospho-4-(cytidine 5'-diphospho)-2-C-methyl-D-erythritol + ADP + H+  (cytosol)
   Genes: WP_068263368.1

7. 2-C-methyl-D-erythritol 2,4-cyclodiphosphate synthase, EC 4.6.1.12
   2-phospho-4-(cytidine 5'-diphospho)-2-C-methyl-D-erythritol → 2-C-methyl-D-erythritol 2,4-cyclodiphosphate + CMP  (cytosol)
   Genes: WP_068261288.1

8. 2C-methyl-D-erythritol 2,4 cyclodiphosphate dehydratase
   2-C-methyl-D-erythritol 2,4-cyclodiphosphate + NADH → 1-hydroxy-2-methyl-2-(E)-butenyl 4-diphosphate + H2O + NAD+  (cytosol)
   Genes: WP_068263022.1

9. 1-hydroxy-2-methyl-2-(E)-butenyl 4-diphosphate reductase (dmpp), EC 1.17.1.2
   H+ + 1-hydroxy-2-methyl-2-(E)-butenyl 4-diphosphate + NADH → Dimethylallyl diphosphate + H2O + NAD+  (cytosol)
   Genes: WP_068258372.1 or WP_068266466.1

10. Dimethylallyltranstransferase, EC 2.5.1.1
   Dimethylallyl diphosphate + Isopentenyl diphosphate → Geranyl diphosphate + Diphosphate  (cytosol)
   Genes: WP_068266717.1

11. Geranyltranstransferase, EC 2.5.1.10
   Geranyl diphosphate + Isopentenyl diphosphate → Farnesyl diphosphate + Diphosphate  (cytosol)
   Genes: WP_068262314.1 or WP_068266717.1

12. Octaprenyl pyrophosphate synthase, EC 2.5.1.90
   Farnesyl diphosphate + 5 Isopentenyl diphosphate → All-trans-Octaprenyl diphosphate + 5 Diphosphate  (cytosol)
   Genes: WP_068264221.1

13. 1,4-dihydroxy-2-naphthoate octaprenyltransferase
   1,4-Dihydroxy-2-naphthoate + All-trans-Octaprenyl diphosphate → 2-Demethylmenaquinone 8 + CO2 + H+ + Diphosphate  (cytosol)
   Genes: WP_068265998.1

14. 1-hydroxy-2-methyl-2-(E)-butenyl 4-diphosphate reductase (ipdp), EC 1.17.1.2
   H+ + 1-hydroxy-2-methyl-2-(E)-butenyl 4-diphosphate + NADH → H2O + Isopentenyl diphosphate + NAD+  (cytosol)
   Genes: WP_068258372.1 or WP_068266466.1

15. Thiazole phosphate synthesis
   ATP + L-Cysteine + 1-deoxy-D-xylulose 5-phosphate + L-Tyrosine → 4-Methyl-5-(2-phosphoethyl)-thiazole + L-Alanine + AMP + CO2 + H+ + H2O + Diphosphate + 4-Hydroxy-benzyl alcohol  (cytosol)

16. Thiamine-phosphate diphosphorylase, EC 2.5.1.3
   2-Methyl-4-amino-5-hydroxymethylpyrimidine diphosphate + 4-Methyl-5-(2-phosphoethyl)-thiazole + H+ → Diphosphate + Thiamin monophosphate  (cytosol)
   Genes: WP_084349250.1

17. Thiamine-phosphate kinase, EC 2.7.4.16
   ATP + Thiamin monophosphate → ADP + Thiamine diphosphate  (cytosol)
   Genes: WP_084349450.1

18. 2-oxoglutarate decarboxylase, EC 4.1.1.71
   2-Oxoglutarate + H+ + Thiamine diphosphate → CO2 + Succinate semialdehyde-thiamin diphosphate anion  (cytosol)
   Genes: WP_084349360.1

19. 2-succinyl-6-hydroxy-2,4-cyclohexadiene 1-carboxylate synthase
   Isochorismate + Succinate semialdehyde-thiamin diphosphate anion → 2-Succinyl-6-hydroxy-2,4-cyclohexadiene-1-carboxylate + Pyruvate + Thiamine diphosphate  (cytosol)
   Genes: WP_084349360.1

20. O-succinylbenzoate-CoA synthase, EC 4.2.1.113
   2-Succinyl-6-hydroxy-2,4-cyclohexadiene-1-carboxylate → H2O + O-Succinylbenzoate  (cytosol)
   Genes: WP_068264252.1

21. O-succinylbenzoate-CoA ligase, EC 6.2.1.26
   ATP + CoA + O-Succinylbenzoate → AMP + Diphosphate + O-Succinylbenzoyl-CoA  (cytosol)
   Genes: WP_068260168.1 or WP_068265997.1

22. Naphthoate synthase, EC 4.1.3.36
   O-Succinylbenzoyl-CoA → CoA + 1,4-Dihydroxy-2-naphthoate  (cytosol)
   Genes: WP_068264176.1

23. Thiamin pyrophosphatase, EC 3.6.1.15
   H2O + Thiamine diphosphate → H+ + Phosphate + Thiamin monophosphate  (cytosol)
   Genes: WP_084349509.1

24. Acidphosphatase, EC 3.1.3.2
   2 H2O + Thiamine diphosphate → H+ + 2 Phosphate + Thiamin  (cytosol)

25. Dihydrofolate synthase, EC 6.3.2.17
   ATP + Dihydropteroate + L-Glutamate → ADP + 7,8-Dihydrofolate + H+ + Phosphate  (cytosol)
   Genes: WP_068260929.1

26. Dihydrofolate reductase, EC 1.5.1.3
   7,8-Dihydrofolate + H+ + NADPH ⇌ NADP+ + 5,6,7,8-Tetrahydrofolate  (cytosol)
   Genes: WP_084349205.1

27. Glutamyl-tRNA synthetase, EC 6.1.1.24
   ATP + L-Glutamate + TRNA (Glu) → AMP + L-Glutamyl-tRNA(Glu) + Diphosphate  (cytosol)
   Genes: WP_068266249.1

28. Glutamyl-tRNA reductase, EC 1.2.1.70
   L-Glutamyl-tRNA(Glu) + H+ + NADPH → L-Glutamate 1-semialdehyde + NADP+ + TRNA (Glu)  (cytosol)
   Genes: WP_068263439.1

29. Glutamate-1-semialdehyde aminotransferase, EC 5.4.3.8
   L-Glutamate 1-semialdehyde ⇌ 5-Amino-4-oxopentanoate  (cytosol)
   Genes: WP_068263425.1

30. Porphobilinogen synthase, EC 4.2.1.24
   2 5-Amino-4-oxopentanoate → H+ + 2 H2O + Porphobilinogen  (cytosol)
   Genes: WP_068263430.1

31. Hydroxymethylbilane synthase, EC 4.3.1.8
   H2O + 4 Porphobilinogen → Hydroxymethylbilane + 4 Ammonium  (cytosol)
   Genes: WP_068263437.1

32. Uroporphyrinogen-III synthase, EC 4.2.1.75
   Hydroxymethylbilane → H2O + Uroporphyrinogen III  (cytosol)
   Genes: WP_068263432.1

33. Uroporphyrinogen methyltransferase, EC 2.1.1.107
   2 S-Adenosyl-L-methionine + Uroporphyrinogen III → 2 S-Adenosyl-L-homocysteine + Dihydrosirohydrochlorin + H+  (cytosol)
   Genes: WP_068262829.1

34. Sirohydrochlorin dehydrogenase (NAD), EC 1.3.1.76
   Dihydrosirohydrochlorin + NAD+ → H+ + NADH + Sirohydrochlorin  (cytosol)
   Genes: WP_068262829.1

35. Sirohydrochlorin ferrochelatase, EC 4.99.1.4
   Fe2+ + Sirohydrochlorin → 3 H+ + Siroheme  (cytosol)
   Genes: WP_068262829.1

36. SHCHD3
   Dihydrosirohydrochlorin + NAD+ → H+ + NADH + Sirohydrochlorin 2  (cytosol)
   Genes: WP_068262829.1

37. Uroporphyrinogen decarboxylase (uroporphyrinogen III), EC 4.1.1.37
   4 H+ + Uroporphyrinogen III → 4 CO2 + Coproporphyrinogen III  (cytosol)
   Genes: WP_068264752.1

38. Coproporphyrinogen oxidase (O2 required), EC 1.3.3.3
   Coproporphyrinogen III + 2 H+ + O2 → 2 CO2 + 2 H2O + Protoporphyrinogen IX  (cytosol)
   Genes: WP_084349281.1

39. Protoporphyrinogen oxidase (aerobic), EC 1.3.3.4
   1.5 O2 + Protoporphyrinogen IX → 3 H2O + Protoporphyrin  (cytosol)
   Genes: WP_068264756.1

40. Ferrochelatase, EC 4.99.1.1
   Fe2+ + Protoporphyrin → 2 H+ + Protoheme  (cytosol)
   Genes: WP_068264633.1

41. O-Phospho-4-hydroxy-L-threonine:2-oxoglutarate aminotransferase, EC 2.6.1.52
   L-Glutamate + 2-Oxo-3-hydroxy-4-phosphobutanoate ⇌ 2-Oxoglutarate + O-Phospho-4-hydroxy-L-threonine  (cytosol)
   Genes: WP_068265817.1

42. 4-Hydroxy-L-threonine synthase, EC 4.2.3.1
   H2O + O-Phospho-4-hydroxy-L-threonine → 4-Hydroxy-L-threonine + Phosphate  (cytosol)
   Genes: WP_068262565.1

43. 4-Hydroxy-L-threonine kinase, EC 2.7.1
   4-Hydroxy-L-threonine + ATP → ADP + H+ + O-Phospho-4-hydroxy-L-threonine  (cytosol)

44. S-adenosylmethione:2-demthylmenaquinole methyltransferase (menaquinone 8), EC 2.1.1.163
   2-Demethylmenaquinol 8 + S-Adenosyl-L-methionine → S-Adenosyl-L-homocysteine + H+ + Menaquinol 8  (cytosol)
   Genes: WP_068262420.1

45. 4-amino-2-methyl-5-phosphomethylpyrimidine synthetase
   5-amino-1-(5-phospho-D-ribosyl)imidazole + H2O → 4-Amino-2-methyl-5-phosphomethylpyrimidine + 2 Formate + 4 H+  (cytosol)
   Genes: WP_068261956.1

46. Phosphomethylpyrimidine kinase, EC 2.7.4.7
   4-Amino-2-methyl-5-phosphomethylpyrimidine + ATP → 2-Methyl-4-amino-5-hydroxymethylpyrimidine diphosphate + ADP  (cytosol)
   Genes: WP_068261959.1

47. 2-Methyl-4-amino-5-hydroxymethylpyrimidine diphosphatase
   2-Methyl-4-amino-5-hydroxymethylpyrimidine diphosphate + H2O → 4-Amino-2-methyl-5-phosphomethylpyrimidine + H+ + Phosphate  (cytosol)
   Genes: WP_068264872.1 or WP_084349509.1

48. 4-amino-2-methyl-5-phosphomethylpyrimidine synthetase
   5-amino-1-(5-phospho-D-ribosyl)imidazole + H2O + NAD+ → 4-Amino-2-methyl-5-phosphomethylpyrimidine + 2 Formate + 3 H+ + NADH  (cytosol)
   Genes: WP_068261956.1

49. Aspartate 1-decarboxylase, EC 4.1.1.15
   L-Aspartate + H+ → Beta-Alanine + CO2  (cytosol)
   Genes: WP_068266338.1 or WP_084349331.1

50. Pantothenate synthase, EC 6.3.2.1
   Beta-Alanine + ATP + (R)-Pantoate → AMP + H+ + (R)-Pantothenate + Diphosphate  (cytosol)
   Genes: WP_068266337.1

51. Pantothenate kinase, EC 2.7.1.33
   ATP + (R)-Pantothenate → D-4'-Phosphopantothenate + ADP + H+  (cytosol)
   Genes: WP_068262307.1 or WP_068263261.1

52. Phosphopantothenate-cysteine ligase, EC 6.3.2.5
   D-4'-Phosphopantothenate + CTP + L-Cysteine → N-((R)-4-Phosphopantothenoyl)-L-cysteine + CMP + H+ + Diphosphate  (cytosol)
   Genes: WP_068258488.1

53. Phosphopantothenoylcysteine decarboxylase, EC 4.1.1.36
   N-((R)-4-Phosphopantothenoyl)-L-cysteine + H+ → CO2 + Pantetheine 4'-phosphate  (cytosol)
   Genes: WP_068258488.1

54. Pantetheine-phosphate adenylyltransferase, EC 2.7.7.3
   ATP + H+ + Pantetheine 4'-phosphate → Dephospho-CoA + Diphosphate  (cytosol)
   Genes: WP_068265653.1

55. Dephospho-CoA kinase, EC 2.7.1.24
   ATP + Dephospho-CoA → ADP + CoA + H+  (cytosol)
   Genes: WP_068258371.1

56. L-aspartate oxidase
   L-Aspartate + Ubiquinone-8 → H+ + Iminoaspartate + Ubiquinol-8  (cytosol)
   Genes: WP_068266343.1

57. Quinolinate synthase, EC 2.5.1.72
   Dihydroxyacetone phosphate + Iminoaspartate → 2 H2O + Phosphate + Quinolinate  (cytosol)
   Genes: WP_068265547.1

58. Nicotinate-nucleotide diphosphorylase (carboxylating), EC 2.4.2.19
   2 H+ + 5-Phospho-alpha-D-ribose 1-diphosphate + Quinolinate → CO2 + Nicotinate D-ribonucleotide + Diphosphate  (cytosol)
   Genes: WP_068266340.1

59. L-aspartate oxidase
   L-Aspartate + Menaquinone 8 → H+ + Iminoaspartate + Menaquinol 8  (cytosol)
   Genes: WP_068266343.1

60. L-aspartate oxidase, EC 1.5.99
   L-Aspartate + Fumarate → H+ + Iminoaspartate + Succinate  (cytosol)
   Genes: WP_068266343.1

61. L-aspartate oxidase, EC 1.4.3.16
   L-Aspartate + O2 → H+ + Hydrogen peroxide + Iminoaspartate  (cytosol)
   Genes: WP_068266343.1

62. Biotin synthase, EC 2.8.1.6
   Dethiobiotin + 2 Sulfur ⇌ Biotin + Hydrogen sulfide  (cytosol)
   Genes: WP_068263960.1

63. Cobinamide adenyltransferase, EC 2.5.1.17
   ATP + Cobinamide + H+ ⇌ Adenosyl cobinamide + Inorganic triphosphate  (cytosol)
   Genes: WP_068262823.1

64. Cob(I)alamin adenosyltransferase, EC 2.5.1.17
   ATP + Cob(I)alamin + H+ ⇌ Adenosylcobalamin + Inorganic triphosphate  (cytosol)
   Genes: WP_068262823.1

65. Cobinamide adenyltransferase
   ATP + Cobinamide + H2O → Adenosyl cobinamide + Phosphate + Diphosphate  (cytosol)

66. Cob(I)alamin adenosyltransferase, EC 2.5.1.17
   ATP + Cob(I)alamin + H2O → Adenosylcobalamin + Phosphate + Diphosphate  (cytosol)

67. 3,4-Dihydroxy-2-butanone-4-phosphate synthase, EC 4.1.99.12
   D-Ribulose 5-phosphate → 3,4-dihydroxy-2-butanone 4-phosphate + Formate + H+  (cytosol)

68. Riboflavin synthase, EC 2.5.1.78
   4-(1-D-Ribitylamino)-5-aminouracil + 3,4-dihydroxy-2-butanone 4-phosphate → 6,7-Dimethyl-8-(1-D-ribityl)lumazine + 2 H2O + Phosphate  (cytosol)
   Genes: WP_068262119.1 and WP_068262126.1

69. Riboflavin synthase, EC 2.5.1.9
   2 6,7-Dimethyl-8-(1-D-ribityl)lumazine → 4-(1-D-Ribitylamino)-5-aminouracil + Riboflavin  (cytosol)
   Genes: WP_068262119.1 and WP_068262126.1

70. Riboflavin kinase, EC 2.7.1.26
   ATP + Riboflavin → ADP + FMN + H+  (cytosol)
   Genes: WP_068265982.1 or WP_084349086.1

71. FMN adenylyltransferase, EC 2.7.7.2
   ATP + FMN + H+ → FAD + Diphosphate  (cytosol)
   Genes: WP_068265982.1

72. FMN reductase, EC 1.5.1.42
   FMN + H+ + NADH → Reduced FMN + NAD+  (cytosol)
   Genes: WP_068260360.1 or WP_068261745.1 or WP_068265689.1

73. FMN reductase, EC 1.5.1.39
   FMN + H+ + NADPH → Reduced FMN + NADP+  (cytosol)
   Genes: WP_068261745.1 or WP_068265689.1

74. Erythrose 4-phosphate dehydrogenase, EC 1.2.1.72
   D-Erythrose 4-phosphate + H2O + NAD+ ⇌ 4-Phospho-D-erythronate + 2 H+ + NADH  (cytosol)

75. Erythronate 4-phosphate (4per) dehydrogenase, EC 1.1.1.290
   4-Phospho-D-erythronate + NAD+ ⇌ H+ + NADH + 2-Oxo-3-hydroxy-4-phosphobutanoate  (cytosol)

76. FAD reductase, EC 1.5.1.45
   FAD + H+ + NADH → FADH2 + NAD+  (cytosol)
   Genes: WP_084349247.1

77. GDP diphosphokinase, EC 2.7.6.5
   ATP + GDP → AMP + H+ + Guanosine 3',5'-bis(diphosphate)  (cytosol)

78. Guanosine-3',5'-bis(diphosphate) 3'-diphosphatase, EC 3.1.7.2
   H2O + Guanosine 3',5'-bis(diphosphate) → GDP + Diphosphate  (cytosol)
   Genes: WP_068263267.1

79. Glutathione oxidoreductase, EC 1.8.1.7
   Oxidized glutathione + H+ + NADPH ⇌ 2 Reduced glutathione + NADP+  (cytosol)
   Genes: WP_068259097.1

80. GTP cyclohydrolase I, EC 3.5.4.16
   GTP + H2O → 2-Amino-4-hydroxy-6-(erythro-1,2,3-trihydroxypropyl)dihydropteridine triphosphate + Formate + H+  (cytosol)
   Genes: WP_068263824.1 or WP_068266120.1

81. Dihydroneopterin triphosphate pyrophosphatase, EC 3.6.1.67
   2-Amino-4-hydroxy-6-(erythro-1,2,3-trihydroxypropyl)dihydropteridine triphosphate + H2O → Dihydroneopterin monophosphate + H+ + Diphosphate  (cytosol)
   Genes: WP_068259688.1 or WP_068261988.1 or WP_068265872.1

82. Dihydroneopterin monophosphate dephosphorylase, EC 3.6.1.-
   Dihydroneopterin monophosphate + H2O → Dihydroneopterin + Phosphate  (cytosol)
   Genes: WP_068259688.1 or WP_068261794.1 or WP_068265872.1 or WP_084349509.1

83. GTP cyclohydrolase II (25drapp), EC 3.5.4.25
   GTP + 3 H2O → 2,5-Diamino-6-(ribosylamino)-4-(3H)-pyrimidinone 5'-phosphate + Formate + 2 H+ + Diphosphate  (cytosol)

84. Diaminohydroxyphosphoribosylaminopryrimidine deaminase (25drapp), EC 3.5.4.26
   2,5-Diamino-6-(ribosylamino)-4-(3H)-pyrimidinone 5'-phosphate + H+ + H2O → 5-Amino-6-(5'-phosphoribosylamino)uracil + Ammonium  (cytosol)
   Genes: WP_068262128.1

85. 5-amino-6-(5-phosphoribosylamino)uracil reductase, EC 1.1.1.193
   5-Amino-6-(5'-phosphoribosylamino)uracil + H+ + NADPH → 5-Amino-6-(5'-phosphoribitylamino)uracil + NADP+  (cytosol)
   Genes: WP_068262128.1 or WP_068264774.1

86. Pyrimidine phosphatase, EC 3.1.3.-
   5-Amino-6-(5'-phosphoribitylamino)uracil + H2O → 4-(1-D-Ribitylamino)-5-aminouracil + Phosphate  (cytosol)

87. GTP diphosphokinase, EC 2.7.6.5
   ATP + GTP → AMP + Guanosine 3'-diphosphate 5'-triphosphate + H+  (cytosol)
   Genes: WP_068264883.1 or WP_068266363.1

88. Guanosine 3'-diphosphate 5'-triphosphate 3'-diphosphatase, EC 3.1.7.2
   Guanosine 3'-diphosphate 5'-triphosphate + H2O → GTP + Diphosphate  (cytosol)
   Genes: WP_068263267.1

89. Hydroxyethylthiazole kinase, EC 2.7.1.50
   4-Methyl-5-(2-hydroxyethyl)-thiazole + ATP → 4-Methyl-5-(2-phosphoethyl)-thiazole + ADP + H+  (cytosol)
   Genes: WP_068261953.1

90. Hydroxymethylpyrimidine kinase (ATP), EC 2.7.1.49
   4-Amino-5-hydroxymethyl-2-methylpyrimidine + ATP → 4-Amino-2-methyl-5-phosphomethylpyrimidine + ADP + H+  (cytosol)
   Genes: WP_068261959.1 or WP_068266160.1

91. Isochorismate synthase, EC 5.4.4.2
   Chorismate ⇌ Isochorismate  (cytosol)
   Genes: WP_068264192.1

92. Isochorismatase, EC 3.3.2.1
   H2O + Isochorismate → 2,3-Dihydro-2,3-dihydroxybenzoate + Pyruvate  (cytosol)

93. 2,3-dihydro-2,3-dihydroxybenzoate dehydrogenase, EC 1.3.1.28
   2,3-Dihydro-2,3-dihydroxybenzoate + NAD+ ⇌ 2,3-Dihydroxybenzoate + H+ + NADH  (cytosol)

94. 2,3-dihydroxybenzoate adenylate synthase, EC 2.7.7.58
   2,3-Dihydroxybenzoate + ATP + H+ → (2,3-Dihydroxybenzoyl)adenylate + Diphosphate  (cytosol)

95. Enterochelin synthase
   3 (2,3-Dihydroxybenzoyl)adenylate + 3 L-seryl-AMP → 6 AMP + Enterochelin + 9 H+  (cytosol)
   Genes: WP_068258786.1 or WP_068259698.1

96. 2,3-dihydroxybenzoate adenylate synthase, EC 2.7.7.58
   2,3-Dihydroxybenzoate + ATP → (2,3-Dihydroxybenzoyl)adenylate + Diphosphate  (cytosol)

97. 3-methyl-2-oxobutanoate hydroxymethyltransferase, EC 2.1.2.11
   3-Methyl-2-oxobutanoate + H2O + 5,10-Methylenetetrahydrofolate → 2-Dehydropantoate + 5,6,7,8-Tetrahydrofolate  (cytosol)
   Genes: WP_068259422.1

98. 2-dehydropantoate 2-reductase, EC 1.1.1.169
   2-Dehydropantoate + H+ + NADPH → NADP+ + (R)-Pantoate  (cytosol)
   Genes: WP_068264851.1 or WP_084349090.1

99. NAD diphosphatase, EC 3.6.1.9
   H2O + NAD+ → AMP + 2 H+ + NMN  (cytosol)
   Genes: WP_068259648.1 or WP_068264869.1

100. NMN nucleosidase, EC 3.2.2.14
   H2O + NMN → H+ + Nicotinamide + Alpha-D-Ribose 5-phosphate  (cytosol)

101. Nicotinamidase, EC 3.5.1.19
   H2O + Nicotinamide → Nicotinate + Ammonium  (cytosol)
   Genes: WP_068259155.1 or WP_068264661.1 or WP_084349094.1

102. NAD kinase, EC 2.7.1.23
   ATP + NAD+ → ADP + H+ + NADP+  (cytosol)
   Genes: WP_068258565.1

103. Pyridoxamine kinase, EC 2.7.1.35
   ATP + Pyridoxamine → ADP + H+ + Pyridoxamine 5'-phosphate  (cytosol)
   Genes: WP_068266160.1

104. Pyridoxamine 5'-phosphate oxidase, EC 1.4.3.5
   H2O + O2 + Pyridoxamine 5'-phosphate → Hydrogen peroxide + Ammonium + Pyridoxal 5'-phosphate  (cytosol)
   Genes: WP_068265807.1

105. Pyridoxal 5-phosphate phosphatase, EC 3.1.3.74
   H2O + Pyridoxal 5'-phosphate → Phosphate + Pyridoxal  (cytosol)
   Genes: WP_068264544.1 or WP_068264872.1 or WP_068266160.1

106. Pyridoxal kinase, EC 2.7.1.35
   ATP + Pyridoxal → ADP + H+ + Pyridoxal 5'-phosphate  (cytosol)
   Genes: WP_068266160.1

107. Ribosylnicotinamide kinase, EC 2.7.1.22
   ATP + N Ribosylnicotinamide C11H15N2O5 → ADP + H+ + NMN  (cytosol)
   Genes: WP_068258678.1

108. (L-seryl)adenylate synthase
   ATP + H+ + L-Serine ⇌ Diphosphate + L-seryl-AMP  (cytosol)
   Genes: WP_084349145.1

109. Pyridoxine 5'-phosphate oxidase, EC 1.4.3.5
   O2 + Pyridoxine 5'-phosphate → Hydrogen peroxide + Pyridoxal 5'-phosphate  (cytosol)
   Genes: WP_068265807.1

110. Pyridoxine 5-phosphate phosphatase, EC 3.1.3.74
   H2O + Pyridoxine 5'-phosphate → Phosphate + Pyridoxine  (cytosol)
   Genes: WP_068264544.1 or WP_068266160.1

111. Pyridoxine kinase, EC 2.7.1.35
   ATP + Pyridoxine → ADP + H+ + Pyridoxine 5'-phosphate  (cytosol)
   Genes: WP_068266160.1